Organism: Amphiplicatus metriothermophilus. Proteins placed by automatic annotation (unreviewed entries).

Member: 6-carboxytetrahydropterin synthase (EC 4.1.2.50). Genes: SAMN06297382_1153 (A0A239PP92)
  7,8-dihydroneopterin 3'-triphosphate + H2O = 6-carboxy-5,6,7,8-tetrahydropterin + triphosphate + acetaldehyde + 2 H(+) [RHEA:27966]
Member: 7-carboxy-7-deazaguanine synthase (EC 4.3.99.3). Genes: queE (SAMN06297382_1152, A0A239PPR8)
  6-carboxy-5,6,7,8-tetrahydropterin + H(+) = 7-carboxy-7-carbaguanine + NH4(+) [RHEA:27974]
Member: 7-cyano-7-deazaguanine synthase (EC 6.3.4.20). Genes: queC (SAMN06297382_1151, A0A239PP86)
  7-carboxy-7-carbaguanine + NH4(+) + 2 ATP = 7-cyano-7-carbaguanine + 2 AMP + 2 diphosphate + 2 H(+) [RHEA:27982]

Pathway: 7-cyano-7-deazaguanine biosynthesis (purine metabolism) in Amphiplicatus metriothermophilus.
